A KEGG organism pathway
Organism: Sulfurospirillum barnesii (Prokaryotes > Bacteria > Campylobacterota > Sulfurospirillum)
Genes are placed on KEGG's reference pathway by orthology. The organism may not use every step.

Reaction sequence 1:
1) Acetyl-CoA <=> Acetyl phosphate. Acetyl-CoA + Orthophosphate <=> CoA + Acetyl phosphate (R00230, EC 2.3.1.8). Catalysed by phosphate acetyltransferase: Sulba_1219.
2) Acetyl phosphate <=> Acetate. ATP + Acetate <=> ADP + Acetyl phosphate (R00315, EC 2.7.2.1). Catalysed by acetate kinase: Sulba_1220.

Reaction sequence 2 (genes listed for only part of it):
1) Acetyl-CoA => Pyruvate. 2 Reduced ferredoxin + Acetyl-CoA + CO2 + 2 H+ <=> 2 Oxidized ferredoxin + Pyruvate + CoA (R01196, EC 1.2.7.1, 1.2.7.11). Catalysed by 2-oxoglutarate/2-oxoacid ferredoxin oxidoreductase subunit alpha: Sulba_1169; 2-oxoglutarate/2-oxoacid ferredoxin oxidoreductase subunit beta: Sulba_1170; pyruvate-ferredoxin/flavodoxin oxidoreductase: Sulba_2012. Alternatively: Pyruvate + CoA + Oxidized flavodoxin <=> Acetyl-CoA + CO2 + Reduced flavodoxin (R10866, EC 1.2.8.1). Catalysed by pyruvate-ferredoxin/flavodoxin oxidoreductase: Sulba_2012.
2) Pyruvate => Phosphoenolpyruvate. ATP + Pyruvate + H2O <=> AMP + Phosphoenolpyruvate + Orthophosphate (R00199, EC 2.7.9.2). Catalysed by pyruvate, water dikinase: Sulba_1271.
3) Phosphoenolpyruvate => Oxaloacetate. Reaction R00345. No gene is listed for this step.
  Alternative to steps 2-3: Pyruvate => Oxaloacetate. ATP + Pyruvate + HCO3- <=> ADP + Orthophosphate + Oxaloacetate (R00344, EC 6.4.1.1). Catalysed by pyruvate carboxylase subunit B: Sulba_0659.
4) Oxaloacetate => (S)-Malate. (S)-Malate + NAD+ <=> Oxaloacetate + NADH + H+ (R00342, EC 1.1.1.37). Catalysed by malate dehydrogenase: Sulba_1164.
5) (S)-Malate <=> Fumarate. (S)-Malate <=> Fumarate + H2O (R01082, EC 4.2.1.2). Catalysed by fumarate hydratase subunit alpha: Sulba_1331; fumarate hydratase subunit beta: Sulba_1330; fumarate hydratase, class II: Sulba_1174.
6) Fumarate <=> Succinate. Quinone + Succinate <=> Hydroquinone + Fumarate (R02164, EC 1.3.5.1). Catalysed by succinate dehydrogenase flavoprotein subunit: Sulba_0440; succinate dehydrogenase iron-sulfur subunit: Sulba_0738; succinate dehydrogenase cytochrome b subunit: Sulba_0739, Sulba_1079; succinate dehydrogenase iron-sulfur subunit: Sulba_0441; succinate dehydrogenase subunit C: Sulba_0439.
7) Succinate => Succinyl-CoA. ATP + Succinate + CoA <=> ADP + Orthophosphate + Succinyl-CoA (R00405, EC 6.2.1.5). Catalysed by succinyl-CoA synthetase alpha subunit: Sulba_1166; succinyl-CoA synthetase beta subunit: Sulba_1165.
8) Succinyl-CoA => 2-Oxoglutarate. 2 Reduced ferredoxin + Succinyl-CoA + CO2 + 2 H+ <=> 2 Oxidized ferredoxin + 2-Oxoglutarate + CoA (R01197, EC 1.2.7.11, 1.2.7.3). Catalysed by 2-oxoglutarate/2-oxoacid ferredoxin oxidoreductase subunit alpha: Sulba_1169; 2-oxoglutarate/2-oxoacid ferredoxin oxidoreductase subunit beta: Sulba_1170; 2-oxoglutarate ferredoxin oxidoreductase subunit delta: Sulba_1168; 2-oxoglutarate ferredoxin oxidoreductase subunit gamma: Sulba_1171.
9) 2-Oxoglutarate => Isocitrate. Isocitrate + NADP+ <=> 2-Oxoglutarate + CO2 + NADPH + H+ (R00267, EC 1.1.1.42). Catalysed by isocitrate dehydrogenase: Sulba_1163.
10) Isocitrate => cis-Aconitate. Isocitrate <=> cis-Aconitate + H2O (R01900, EC 4.2.1.3). Catalysed by aconitate hydratase 2 / 2-methylisocitrate dehydratase: Sulba_1269.
11) cis-Aconitate => Citrate. Citrate <=> cis-Aconitate + H2O (R01325, EC 4.2.1.3). Catalysed by aconitate hydratase 2 / 2-methylisocitrate dehydratase: Sulba_1269.
12) Citrate => (3S)-Citryl-CoA. Reaction R01322. No gene is listed for this step.
13) (3S)-Citryl-CoA => Oxaloacetate + Acetyl-CoA. Reaction R00354. No gene is listed for this step.

Further reactions:
  Acetyl-CoA => Malonyl-CoA. ATP + Acetyl-CoA + HCO3- <=> ADP + Orthophosphate + Malonyl-CoA (R00742, EC 6.4.1.2). Catalysed by acetyl-CoA carboxylase, biotin carboxylase subunit: Sulba_2433; acetyl-CoA carboxylase carboxyl transferase subunit alpha: Sulba_1928; acetyl-CoA carboxylase carboxyl transferase subunit beta: Sulba_0588; acetyl-CoA carboxylase biotin carboxyl carrier protein: Sulba_2434.
  10-Formyltetrahydrofolate => 5,10-Methenyltetrahydrofolate. 5,10-Methenyltetrahydrofolate + H2O <=> 10-Formyltetrahydrofolate + H+ (R01655, EC 3.5.4.9). Catalysed by methylenetetrahydrofolate dehydrogenase (NADP+) / methenyltetrahydrofolate cyclohydrolase: Sulba_0896.
  5,10-Methenyltetrahydrofolate => 5,10-Methylenetetrahydrofolate. 5,10-Methylenetetrahydrofolate + NADP+ <=> 5,10-Methenyltetrahydrofolate + NADPH (R01220, EC 1.5.1.5). Catalysed by methylenetetrahydrofolate dehydrogenase (NADP+) / methenyltetrahydrofolate cyclohydrolase: Sulba_0896.
  Acetate => Acetyl-CoA. ATP + Acetate + CoA <=> AMP + Diphosphate + Acetyl-CoA (R00235, EC 6.2.1.1). Catalysed by acetyl-CoA synthetase: Sulba_1641.

Name of this pathway: Carbon fixation pathways in prokaryotes - Sulfurospirillum barnesii
KEGG pathway sba00720
Class: Metabolism > Energy metabolism

Carbon fixation is an important pathway for autotrophs living in various environments. Plants and cyanobacteria fix CO2 as organic compounds using solar energy mainly by the reductive pentose phosphate cycle (also called Calvin cycle, Calvin-Benson cycle, or Calvin-Benson-Bassham cycle). There are, at least, five additional carbon fixation pathways known to exist in autotrophic bacteria and archaea, which differ in reducing compounds, energy source, and oxygen sensitivity of enzymes. (i) The reductive citric acid cycle (Arnon-Buchanan cycle) is found in microaerophiles and anaerobes, such as green sulfur bacteria. In one complete turn of this cycle, four molecules of CO2 are fixed by the enzymes that are sensitive to oxygen, resulting in the production of one molecule of oxaloacetate, which is itself an intermediate of the cycle. (ii) The reductive acetyl-CoA pathway (Wood-Ljungdahl pathway) is found in strictly anaerobic bacteria and archaea (Proteobacteria, Planctomycetes, Spirochaetes, and Euryarchaeota), some of which are methane-forming. A bifunctional enzyme, carbon monoxide dehydrogenase/acetyl-CoA synthase, catalyzes the reactions from CO2 to CO and from CO2 to a methyl group, and then to generate acetyl-CoA. (iii) The 3-hydroxypropionate bicycle is found in some green non-sulphur bacteria of the family Chloroflexaceae. In one complete turn of this bicycle, three molecules of bicarbonate are converted into one molecule of pyruvate. In addition, this bicycle provides the secondary benefit of useful intermediates for biosynthesis: acetyl-CoA, glyoxylate, and succinyl-CoA. (iv) The hydroxypropionate-hydroxybutyrate cycle is found in aerobic Crenarchaeota, Acidianus, Metallosphaera, and Sulfolobales. Some of the intermediates and the carboxylation reactions are the same as in the 3-hydroxypropionate bicycle. One complete turn of this cycle generates two molecules of acetyl-CoA, one of which is reutilized in the the cycle and the other is removed for cell material biosynthesis. (v) The dicarboxylate-hydroxybutyrate cycle was named after its intermediates: succinate (a kind of dicarboxylate) and hydroxybutyrate. This cycle has been found only in Ignicoccus hospitals, a strictly anaerobic hyperthermophilic archaea. Recent genome study suggests that this cycle may exist in Desulfurococcales (to which Ignicoccus belongs) and Thermoproteales (a taxon close to the origin of archaea). The first half of the cycle, from acetyl-CoA to succinate-CoA, corresponds to the reductive citric acid cycle and the latter half of the cycle, from succinate-CoA to two molecules of acetyl-CoA, corresponds to the hydroxypropionate-hydroxybutyrate cycle.

Modules complete in this genome:
  Phosphate acetyltransferase-acetate kinase pathway, acetyl-CoA => acetate (M00579)
